A KEGG organism pathway
Organism: Corynebacterium coyleae (Prokaryotes > Bacteria > Actinomycetota > Corynebacterium)
Derived from the reference map by orthology, which does not show that the pathway is active here.

## Reaction sequence 1
Step 1: L-Glutamate => N-Acetyl-L-glutamate. Acetyl-CoA + L-Glutamate <=> CoA + N-Acetyl-L-glutamate (R00259, EC 2.3.1.1). Catalysed by glutamate N-acetyltransferase / amino-acid N-acetyltransferase: argJ (CCOY_06040); N-acetylglutamate synthase: CCOY_10510.
Step 2: N-Acetyl-L-glutamate => N-Acetyl-L-glutamate 5-phosphate. ATP + N-Acetyl-L-glutamate <=> ADP + N-Acetyl-L-glutamate 5-phosphate (R02649, EC 2.7.2.8). Catalysed by acetylglutamate kinase: argB (CCOY_06045).
Step 3: N-Acetyl-L-glutamate 5-phosphate => N-Acetyl-L-glutamate 5-semialdehyde. N-Acetyl-L-glutamate 5-semialdehyde + Orthophosphate + NADP+ <=> N-Acetyl-L-glutamate 5-phosphate + NADPH + H+ (R03443, EC 1.2.1.38). Catalysed by N-acetyl-gamma-glutamyl-phosphate reductase: argC (CCOY_06035).
Step 4: N-Acetyl-L-glutamate 5-semialdehyde => N-Acetylornithine. N-Acetylornithine + 2-Oxoglutarate <=> N-Acetyl-L-glutamate 5-semialdehyde + L-Glutamate (R02283, EC 2.6.1.11). Catalysed by acetylornithine/N-succinyldiaminopimelate aminotransferase: argD (CCOY_06050).
Step 5: N-Acetylornithine <=> L-Ornithine. N-Acetylornithine + L-Glutamate <=> L-Ornithine + N-Acetyl-L-glutamate (R02282, EC 2.3.1.35). Catalysed by glutamate N-acetyltransferase / amino-acid N-acetyltransferase: argJ.

## Reaction sequence 2
Step 1: Carbamoyl phosphate + L-Ornithine => L-Citrulline. Carbamoyl phosphate + L-Ornithine <=> Orthophosphate + L-Citrulline (R01398, EC 2.1.3.3). Catalysed by ornithine carbamoyltransferase: argF (CCOY_06055).
Step 2: L-Citrulline + L-Aspartate => N-(L-Arginino)succinate. ATP + L-Citrulline + L-Aspartate <=> AMP + Diphosphate + N-(L-Arginino)succinate (R01954, EC 6.3.4.5). Catalysed by argininosuccinate synthase: argG (CCOY_06065).
Step 3: N-(L-Arginino)succinate => L-Arginine + Fumarate. N-(L-Arginino)succinate <=> Fumarate + L-Arginine (R01086, EC 4.3.2.1). Catalysed by argininosuccinate lyase: argH (CCOY_06070).

## Reaction sequence 3 (genes listed for only part of it)
Step 1: Ammonia => L-Glutamine. ATP + L-Glutamate + Ammonia <=> ADP + Orthophosphate + L-Glutamine (R00253, EC 6.3.1.2). Catalysed by glutamine synthetase: glnA1 (CCOY_00790), glnA2 (CCOY_08445), glnA3 (CCOY_08500).
Step 2: L-Glutamine => Carbamoyl phosphate. 2 ATP + L-Glutamine + HCO3- + H2O <=> 2 ADP + Orthophosphate + L-Glutamate + Carbamoyl phosphate (R00575, EC 6.3.5.5). Catalysed by carbamoyl-phosphate synthase large subunit: carB (CCOY_06885).
Step 3: Carbamoyl phosphate => L-Citrulline. Reaction R01398 (argF), as in step 1 of reaction sequence 2.
Step 4: L-Citrulline => N-(L-Arginino)succinate. Reaction R01954 (argG), as in step 2 of reaction sequence 2.
Step 5: N-(L-Arginino)succinate => L-Arginine. Reaction R01086 (argH), as in step 3 of reaction sequence 2.
Step 6: L-Arginine => CO2 + Ammonia. Reaction R13308. No gene is listed for this step.

## Further reactions
- L-Glutamate <=> Ammonia. L-Glutamate + NADP+ + H2O <=> 2-Oxoglutarate + Ammonia + NADPH + H+ (R00248, EC 1.4.1.4). Catalysed by glutamate dehydrogenase (NADP+): gdhA (CCOY_07940).
- L-Glutamine => Ammonia. L-Glutamine + H2O <=> L-Glutamate + Ammonia (R00256, EC 3.5.1.2, 6.3.5.5). Catalysed by carbamoyl-phosphate synthase large subunit: carB; phosphoribosylformylglycinamidine synthase subunit PurQ / glutaminase: purQ (CCOY_10055).
- 2-Oxoglutarate => L-Glutamate. L-Alanine + 2-Oxoglutarate <=> Pyruvate + L-Glutamate (R00258, EC 2.6.1.2). Catalysed by alanine-synthesizing transaminase: alaA (CCOY_10970).

This pathway is Arginine biosynthesis - Corynebacterium coyleae.
KEGG pathway ccoy00220
Class: Metabolism > Amino acid metabolism

## Modules complete in this genome
- Ornithine biosynthesis, glutamate => ornithine (M00028)
- Arginine biosynthesis, ornithine => arginine (M00844)
